XMP biosynthesis via de novo pathway in Rhizobium rosettiformans

Class: Purine metabolism. Proteins placed by automatic annotation (unreviewed entries).

Sub-pathway: XMP from IMP
Step 1 of 1: IMP dehydrogenase (EC 1.1.1.205). Genes: guaB (HNR26_000765, A0A7W8HMD6)
  IMP + NAD(+) + H2O = XMP + NADH + H(+) [RHEA:11708]
